Organism: Nelumbo nucifera
Source: SacredlotusCyc enzyme list, placed on PMN pathways by enzyme name (computationally predicted pathway/genome database)

Reaction steps:
1. (3S)-2,3-epoxy-2,3-dihydrosqualene => β-amyrin (EC 5.4.99.39)
   enzyme: beta-amyrin synthase, encoded by LOC104594002, LOC104589208, LOC104589203, LOC104589206, LOC104589211, LOC104585798
2. β-amyrin + a reduced two electron carrier + dioxygen => 24-hydroxy-β-amyrin + an oxidized electron carrier + H2O (EC 1.14.99.43)
   no enzyme is linked to this step in the database
3. H+ + 24-hydroxy-β-amyrin + NADPH + dioxygen => soyasapogenol B + NADP+ + H2O (EC 1.14.13)
   no enzyme is linked to this step in the database
4. H+ + β-amyrin + NADPH + dioxygen => sophoradiol + NADP+ + H2O (EC 1.14.13)
   no enzyme is linked to this step in the database
   follows step 1
5. sophoradiol + a reduced two electron carrier + dioxygen => soyasapogenol B + an oxidized electron carrier + H2O (EC 1.14.99.43)
   no enzyme is linked to this step in the database
6. UDP-α-D-glucuronate + soyasapogenol B => H+ + UDP + soyasapogenol B-3-O-β-glucuronide (EC 2.4.1.262)
   no enzyme is linked to this step in the database
   follows step 3
7. UDP-α-D-galactose + soyasapogenol B-3-O-β-glucuronide => H+ + UDP + soyasaponin III (EC 2.4.1.272)
   no enzyme is linked to this step in the database
8. UDP-β-L-rhamnose + soyasaponin III => H+ + UDP + soyasaponin I (EC 2.4.1.273)
   enzyme: soyasaponin III rhamnosyltransferase, encoded by LOC104611937, LOC104611940, LOC104595517, LOC104612202, LOC104607456

Genes (11): LOC104594002, LOC104589208, LOC104589203, LOC104589206, LOC104589211, LOC104585798, LOC104611937, LOC104611940, LOC104595517, LOC104612202, LOC104607456

This is the pathway soybean saponin I biosynthesis

Identifier: PWY-5203
Pathway class: Triterpenoid Biosynthesis
Linked pathways: (3S)-2,3-epoxy-2,3-dihydrosqualene -> α-amyrin biosynthesis -> lupeol biosynthesis -> epoxysqualene biosynthesis
Evidence in the reference record: computational

Summary (from the reference record of this pathway):
General background: Saponins are glycosides of triterpenoid (this pathway) or steroidal aglycones (phytosterol biosynthesis (plants)) with a varying number of sugar side chains. Saponins are especially enriched in plant epidermal cells forming a protective surfactant that forms a soapy froth when mixed with water [PMID 12188349]. Found among a wide variety of plants legumes constitute a major source of saponins [PMID 12644640]. The saponins isolated from soybean and other legumes, also referred to as soyasaponins, are derived from triterpenoid aglycones such as soyasapogenol A, B, E, medicagenic acid, hederagenin and bayogenin which have been identified through metabolic profiling [PMID 11830145]. Saponins possess a number of biological activities that have been intensively investigated over the last few decades. Extracts of plants rich on saponins have been demonstrated to have allelopathic, antiflammatory, hemolytic, cholesterol lowering [PMID 10540988] and anticancer properties [PMID 15134504] but are also known to reduce the digestibility in ruminants [PMID 8726748] [PMID 10552705] and to be generally toxic to cold blooded animals and insects. The diversity in conjugation of saponins increases the biological activity of those compounds compared to their aglycone (sapogenin) complements [PMID 11344312]. In addition, saponin has been successfully tested as a cleaning agent for remediation of heavy metal contaminated soils [PMID 12365835]. However, the physiological significance of saponins in plants remains poorly understood and requires further research. About the pathway: The first committed step in the biosynthesis of triterpenoid saponins is the cyclization of 2,3-oxidosqualene, a common intermediate in the biosynthesis of terpenoids that marks both a branching point for phytosterols and triterpenoid biosyntheses [PMID 11510484] and primary (sterols) and secondary (triterpenoids) metabolism [PMID 9746369]. The reaction is carried out by a specific oxidosqualene cyclase (OSC), i.e. β-amyrin synthase (bAS) that catalyzes the formation of β-amyrin and is inducible upon treatment with methyljasmonate [PMID 12721381]. β-amyrin is the central compound that represents another branch point in the saponin biosynthesis and can be converted into at least five different triterpenoid aglycones in legumes [PMID 12492844].The cyclization of 2,3-oxidosqualene can generate more than 80 different skeleton types leading to tetra- and pentacyclic compounds via multiple (8-10) asymmetric centres in one single enzymatic step [PMID 14751299]. That clearly indicates the high stereospecificity of the enzyme involved in a series of intermediate reactions which mechanism has been thoroughly investigated [PMID 9746369]. The further decoration of β-amyrin towards the synthesis of soyasaponins involves hydroxylation and glycosylation reactions. In analogy to a series of similar oxidative reactions involved in the biosynthesis of brassinosteroids (brassinosteroid biosynthesis I, brassinosteroid biosynthesis II) the involvement of cytochrome P450 dependent monooxygenases have been expected for the formation of soysaponin [PMID 12644640] [PMID 14751299]. Just recently the characterization of a 24-hydroxylase being able to hydroxylate both β-amyrin to form olean-12-ene-3beta,24-diol and sophoradiol to generate soyasapogenol B has been reported [PMID 16478469]. The other steps of the pathway (C-22-hydroxylation) leading to soyasapogenol and/or relevant intermediates are also anticipated to be carried out by cytochrome P450's. The remaining reaction of the pathway concerns the attachment of glucuronic acid to the sapogenin leading to the formation of soyasapogenol B-3-O-β-glucuronide, the first step in a series of glycosylations that have not yet been experimentally distinguished. The catalyzing enzyme UDP-glucuronic acid:soyasapogenol glucuronosyltransferase (UGASGT) has been isolated from Glycine max and remains so far the only characterized glycosylation enzyme in the saponin biosynthesis [PMID 12172845].
